(S)-allantoin degradation in Leersia perrieri

Class: Nitrogen metabolism. Proteins placed by automatic annotation (unreviewed entries).

Sub-pathway: allantoate from (S)-allantoin
Step 1 of 1: allantoinase (EC 3.5.2.5). Genes: LPERR04G25390 (A0A0D9WBA0)
  (S)-allantoin + H2O = allantoate + H(+) [RHEA:17029]
